Urate degradation in Massilia cavernae

Class: Purine metabolism. Proteins placed by automatic annotation (unreviewed entries).

Other members. Genes: D3872_22510 (A0A418XAX9)
